S-adenosyl-L-methionine biosynthesis in Craterilacuibacter sinensis

Class: Amino-acid biosynthesis. Proteins placed by automatic annotation (unreviewed entries).

Sub-pathway: S-adenosyl-L-methionine from L-methionine
Step 1 of 1: methionine adenosyltransferase (EC 2.5.1.6). Genes: metK (GQF02_00455, A0A845BJA8)
  L-methionine + ATP + H2O = S-adenosyl-L-methionine + phosphate + diphosphate [RHEA:21080]
